Clusters of the STRING functional association network
Organism: Streptomyces speibonae
Each line gives the genes, then the name.

cobB_1 (NAD-dependent protein deacetylase); pntA (NAD(P) transhydrogenase subunit alpha); pntB (NAD(P) transhydrogenase subunit beta); coaD (Phosphopantetheine adenylyltransferase); panB (3-methyl-2-oxobutanoate hydroxymethyltransferase); GCA_000715605_01592 (Hypothetical protein); vdh (Valine dehydrogenase); GCA_000715605_02601 (Hypothetical protein); coaE (Dephospho-CoA kinase); GCA_000715605_03790 (Hypothetical protein); coaBC_2 (Coenzyme A biosynthesis bifunctional protein CoaBC); coaX (Type III pantothenate kinase); nadC (Nicotinate-nucleotide pyrophosphorylase [carboxylating]); GCA_000715605_05058 (Hypothetical protein); panC (Pantothenate synthetase); GCA_000715605_05062 (Hypothetical protein); rsfS (Ribosomal silencing factor RsfS); GCA_000715605_05331 (Hypothetical protein); nadD (Putative nicotinate-nucleotide adenylyltransferase); GCA_000715605_05333 (Hypothetical protein); GCA_000715605_05334 (Hypothetical protein); htpX_3 (Protease HtpX); cobB_3 (NAD-dependent protein deacetylase); GCA_000715605_06117 (Hypothetical protein); cinA (CinA-like protein); ald_2 (Alanine dehydrogenase); kanE_2 (Alpha-D-kanosaminyltransferase); recN (DNA repair protein RecN); ppnK (NAD kinase); tlyA (16S/23S rRNA (cytidine-2'-O)-methyltransferase TlyA); pncB2 (Nicotinate phosphoribosyltransferase pncB2); nudC_4 (NADH pyrophosphatase); pncA (Nicotinamidase/pyrazinamidase); alaA_2 (Glutamate-pyruvate aminotransferase AlaA); nadE (Glutamine-dependent NAD(+) synthetase); coaA (Pantothenate kinase); alr (Alanine racemase); panD (Aspartate 1-decarboxylase); GCA_000715605_10174 (Hypothetical protein); blaI (Transcriptional regulator BlaI); argA (Amino-acid acetyltransferase); lsr2_2 (Nucleoid-associated protein Lsr2) -> Mixed, incl. Pyridine nucleotide biosynthetic process, and Coenzyme A biosynthetic process
cobB_1 (NAD-dependent protein deacetylase); pntA (NAD(P) transhydrogenase subunit alpha); pntB (NAD(P) transhydrogenase subunit beta); GCA_000715605_01592 (Hypothetical protein); vdh (Valine dehydrogenase); GCA_000715605_02601 (Hypothetical protein); GCA_000715605_03790 (Hypothetical protein); nadC (Nicotinate-nucleotide pyrophosphorylase [carboxylating]); GCA_000715605_05058 (Hypothetical protein); rsfS (Ribosomal silencing factor RsfS); GCA_000715605_05331 (Hypothetical protein); nadD (Putative nicotinate-nucleotide adenylyltransferase); GCA_000715605_05333 (Hypothetical protein); GCA_000715605_05334 (Hypothetical protein); htpX_3 (Protease HtpX); cobB_3 (NAD-dependent protein deacetylase); GCA_000715605_06117 (Hypothetical protein); cinA (CinA-like protein); ald_2 (Alanine dehydrogenase); kanE_2 (Alpha-D-kanosaminyltransferase); recN (DNA repair protein RecN); ppnK (NAD kinase); tlyA (16S/23S rRNA (cytidine-2'-O)-methyltransferase TlyA); pncB2 (Nicotinate phosphoribosyltransferase pncB2); nudC_4 (NADH pyrophosphatase); pncA (Nicotinamidase/pyrazinamidase); alaA_2 (Glutamate-pyruvate aminotransferase AlaA); nadE (Glutamine-dependent NAD(+) synthetase); alr (Alanine racemase) -> Mixed, incl. Pyridine nucleotide biosynthetic process, and Sir2 family
cobB_1 (NAD-dependent protein deacetylase); pntA (NAD(P) transhydrogenase subunit alpha); pntB (NAD(P) transhydrogenase subunit beta); GCA_000715605_01592 (Hypothetical protein); vdh (Valine dehydrogenase); GCA_000715605_03790 (Hypothetical protein); nadC (Nicotinate-nucleotide pyrophosphorylase [carboxylating]); GCA_000715605_05058 (Hypothetical protein); rsfS (Ribosomal silencing factor RsfS); GCA_000715605_05331 (Hypothetical protein); nadD (Putative nicotinate-nucleotide adenylyltransferase); GCA_000715605_05333 (Hypothetical protein); GCA_000715605_05334 (Hypothetical protein); htpX_3 (Protease HtpX); cobB_3 (NAD-dependent protein deacetylase); GCA_000715605_06117 (Hypothetical protein); cinA (CinA-like protein); ald_2 (Alanine dehydrogenase); pncB2 (Nicotinate phosphoribosyltransferase pncB2); nudC_4 (NADH pyrophosphatase); pncA (Nicotinamidase/pyrazinamidase); alaA_2 (Glutamate-pyruvate aminotransferase AlaA); nadE (Glutamine-dependent NAD(+) synthetase); alr (Alanine racemase) -> Mixed, incl. Pyridine nucleotide biosynthetic process, and Sir2 family
cobB_1 (NAD-dependent protein deacetylase); pntA (NAD(P) transhydrogenase subunit alpha); pntB (NAD(P) transhydrogenase subunit beta); GCA_000715605_01592 (Hypothetical protein); vdh (Valine dehydrogenase); GCA_000715605_03790 (Hypothetical protein); nadC (Nicotinate-nucleotide pyrophosphorylase [carboxylating]); GCA_000715605_05058 (Hypothetical protein); cobB_3 (NAD-dependent protein deacetylase); GCA_000715605_06117 (Hypothetical protein); cinA (CinA-like protein); pncB2 (Nicotinate phosphoribosyltransferase pncB2); nudC_4 (NADH pyrophosphatase); pncA (Nicotinamidase/pyrazinamidase); nadE (Glutamine-dependent NAD(+) synthetase) -> Pyridine nucleotide biosynthetic process, and Sir2 family
GCA_000715605_03790 (Hypothetical protein); nadC (Nicotinate-nucleotide pyrophosphorylase [carboxylating]); GCA_000715605_05058 (Hypothetical protein); cinA (CinA-like protein); pncB2 (Nicotinate phosphoribosyltransferase pncB2); pncA (Nicotinamidase/pyrazinamidase) -> Pyridine nucleotide biosynthetic process
cobB_1 (NAD-dependent protein deacetylase); pntA (NAD(P) transhydrogenase subunit alpha); pntB (NAD(P) transhydrogenase subunit beta); nudC_4 (NADH pyrophosphatase); nadE (Glutamine-dependent NAD(+) synthetase) -> Mixed, incl. Sir2 family, and NAD synthase
rsfS (Ribosomal silencing factor RsfS); GCA_000715605_05331 (Hypothetical protein); nadD (Putative nicotinate-nucleotide adenylyltransferase); GCA_000715605_05333 (Hypothetical protein); htpX_3 (Protease HtpX) -> Mixed, incl. Translation regulation, and Peptidase family M48
GCA_000715605_02601 (Hypothetical protein); kanE_2 (Alpha-D-kanosaminyltransferase); recN (DNA repair protein RecN); ppnK (NAD kinase); tlyA (16S/23S rRNA (cytidine-2'-O)-methyltransferase TlyA) -> Mixed, incl. Type I phosphodiesterase / nucleotide pyrophosphatase, and Double-strand break repair via homologous recombination
coaD (Phosphopantetheine adenylyltransferase); panB (3-methyl-2-oxobutanoate hydroxymethyltransferase); coaE (Dephospho-CoA kinase); coaBC_2 (Coenzyme A biosynthesis bifunctional protein CoaBC); coaX (Type III pantothenate kinase); panC (Pantothenate synthetase); GCA_000715605_05062 (Hypothetical protein); coaA (Pantothenate kinase); panD (Aspartate 1-decarboxylase); GCA_000715605_10174 (Hypothetical protein); blaI (Transcriptional regulator BlaI); argA (Amino-acid acetyltransferase); lsr2_2 (Nucleoid-associated protein Lsr2) -> Coenzyme A biosynthesis, and Pantothenate metabolic process
coaD (Phosphopantetheine adenylyltransferase); coaE (Dephospho-CoA kinase); coaBC_2 (Coenzyme A biosynthesis bifunctional protein CoaBC); coaX (Type III pantothenate kinase); coaA (Pantothenate kinase) -> Coenzyme A biosynthesis
ccr (Crotonyl-CoA reductase); phaJ ((R)-specific enoyl-CoA hydratase); acpS_1 (Holo-[acyl-carrier-protein] synthase); ephD (Putative oxidoreductase EphD); fabH_2 (3-oxoacyl-[acyl-carrier-protein] synthase 3); fabG_3 (3-oxoacyl-[acyl-carrier-protein] reductase FabG); GCA_000715605_02720 (Hypothetical protein); novJ (Short-chain reductase protein NovJ); fabF_1 (3-oxoacyl-[acyl-carrier-protein] synthase 2); acpM (Meromycolate extension acyl carrier protein); fabH_3 (3-oxoacyl-[acyl-carrier-protein] synthase 3); fabD_1 (Malonyl CoA-acyl carrier protein transacylase); fabG1 (3-oxoacyl-[acyl-carrier-protein] reductase FabG1); inhA_2 (Enoyl-[acyl-carrier-protein] reductase [NADH]); fabG_6 (3-oxoacyl-[acyl-carrier-protein] reductase FabG); dhbF_1 (Dimodular nonribosomal peptide synthase); ppsC_2 (Phthiocerol/phenolphthiocerol synthesis polyketide synthase type I Pps); GCA_000715605_05123 (Hypothetical protein); fabF_2 (3-oxoacyl-[acyl-carrier-protein] synthase 2); fabH_4 (3-oxoacyl-[acyl-carrier-protein] synthase 3); dltC_1 (D-alanine--poly(phosphoribitol) ligase subunit 2); pigI (Putative L-prolyl-AMP ligase PigI); GCA_000715605_05141 (Putative pyridoxal phosphate-dependent acyltransferase); lcfB_2 (Long-chain-fatty-acid--CoA ligase); pikAV_1 (Thioesterase PikA5); GCA_000715605_05958 (Epi-isozizaene 5-monooxygenase/(E)-beta-farnesene synthase); fabF_3 (3-oxoacyl-[acyl-carrier-protein] synthase 2); fkbM (31-O-demethyl-FK506 methyltransferase FkbM); pikAV_2 (Thioesterase PikA5); dhbF_2 (Dimodular nonribosomal peptide synthase); dhbF_3 (Dimodular nonribosomal peptide synthase); fabH_5 (3-oxoacyl-[acyl-carrier-protein] synthase 3); dhbF_4 (Dimodular nonribosomal peptide synthase); ybdZ_1 (Enterobactin biosynthesis protein YbdZ); ybdZ_2 (Enterobactin biosynthesis protein YbdZ); lgrB (Linear gramicidin synthase subunit B); ybdZ_3 (Enterobactin biosynthesis protein YbdZ); pikC_3 (Cytochrome P450 monooxygenase PikC); fabH_6 (3-oxoacyl-[acyl-carrier-protein] synthase 3); pikAV_4 (Thioesterase PikA5); kbl_2 (2-amino-3-ketobutyrate coenzyme A ligase); pikAII_4 (Narbonolide/10-deoxymethynolide synthase PikA2, modules 3 and 4); eryA_1 (6-deoxyerythronolide-B synthase EryA2, modules 3 and 4); pikAIV (Narbonolide/10-deoxymethynolide synthase PikA4, module 6); acpS_2 (Holo-[acyl-carrier-protein] synthase); bdcA (Cyclic-di-GMP-binding biofilm dispersal mediator protein); pikAI_1 (Narbonolide/10-deoxymethynolide synthase PikA1, modules 1 and 2); GCA_000715605_09622 (Hypothetical protein); dhbF_5 (Dimodular nonribosomal peptide synthase); pikAII_6 (Narbonolide/10-deoxymethynolide synthase PikA2, modules 3 and 4); GCA_000715605_10055 (Hypothetical protein); fabD_2 (Malonyl CoA-acyl carrier protein transacylase); dhbF_6 (Dimodular nonribosomal peptide synthase); eryA_2 (6-deoxyerythronolide-B synthase EryA2, modules 3 and 4); pikAII_7 (Narbonolide/10-deoxymethynolide synthase PikA2, modules 3 and 4); pikAI_2 (Narbonolide/10-deoxymethynolide synthase PikA1, modules 1 and 2); pikAIII (Narbonolide/10-deoxymethynolide synthase PikA3, module 5) -> Fatty acid biosynthetic process, and Phosphopantetheine
phaJ ((R)-specific enoyl-CoA hydratase); ephD (Putative oxidoreductase EphD); fabH_2 (3-oxoacyl-[acyl-carrier-protein] synthase 3); fabG_3 (3-oxoacyl-[acyl-carrier-protein] reductase FabG); GCA_000715605_02720 (Hypothetical protein); novJ (Short-chain reductase protein NovJ); fabF_1 (3-oxoacyl-[acyl-carrier-protein] synthase 2); fabH_3 (3-oxoacyl-[acyl-carrier-protein] synthase 3); fabD_1 (Malonyl CoA-acyl carrier protein transacylase); fabG1 (3-oxoacyl-[acyl-carrier-protein] reductase FabG1); inhA_2 (Enoyl-[acyl-carrier-protein] reductase [NADH]); fabG_6 (3-oxoacyl-[acyl-carrier-protein] reductase FabG); dhbF_1 (Dimodular nonribosomal peptide synthase); ppsC_2 (Phthiocerol/phenolphthiocerol synthesis polyketide synthase type I Pps); GCA_000715605_05123 (Hypothetical protein); fabF_2 (3-oxoacyl-[acyl-carrier-protein] synthase 2); fabH_4 (3-oxoacyl-[acyl-carrier-protein] synthase 3); dltC_1 (D-alanine--poly(phosphoribitol) ligase subunit 2); pigI (Putative L-prolyl-AMP ligase PigI); GCA_000715605_05141 (Putative pyridoxal phosphate-dependent acyltransferase); lcfB_2 (Long-chain-fatty-acid--CoA ligase); pikAV_1 (Thioesterase PikA5); GCA_000715605_05958 (Epi-isozizaene 5-monooxygenase/(E)-beta-farnesene synthase); fabF_3 (3-oxoacyl-[acyl-carrier-protein] synthase 2); fkbM (31-O-demethyl-FK506 methyltransferase FkbM); pikAV_2 (Thioesterase PikA5); dhbF_2 (Dimodular nonribosomal peptide synthase); dhbF_3 (Dimodular nonribosomal peptide synthase); fabH_5 (3-oxoacyl-[acyl-carrier-protein] synthase 3); dhbF_4 (Dimodular nonribosomal peptide synthase); ybdZ_1 (Enterobactin biosynthesis protein YbdZ); ybdZ_2 (Enterobactin biosynthesis protein YbdZ); lgrB (Linear gramicidin synthase subunit B); ybdZ_3 (Enterobactin biosynthesis protein YbdZ); pikC_3 (Cytochrome P450 monooxygenase PikC); fabH_6 (3-oxoacyl-[acyl-carrier-protein] synthase 3); pikAV_4 (Thioesterase PikA5); kbl_2 (2-amino-3-ketobutyrate coenzyme A ligase); pikAII_4 (Narbonolide/10-deoxymethynolide synthase PikA2, modules 3 and 4); eryA_1 (6-deoxyerythronolide-B synthase EryA2, modules 3 and 4); pikAIV (Narbonolide/10-deoxymethynolide synthase PikA4, module 6); bdcA (Cyclic-di-GMP-binding biofilm dispersal mediator protein); pikAI_1 (Narbonolide/10-deoxymethynolide synthase PikA1, modules 1 and 2); GCA_000715605_09622 (Hypothetical protein); dhbF_5 (Dimodular nonribosomal peptide synthase); pikAII_6 (Narbonolide/10-deoxymethynolide synthase PikA2, modules 3 and 4); GCA_000715605_10055 (Hypothetical protein); fabD_2 (Malonyl CoA-acyl carrier protein transacylase); dhbF_6 (Dimodular nonribosomal peptide synthase); eryA_2 (6-deoxyerythronolide-B synthase EryA2, modules 3 and 4); pikAI_2 (Narbonolide/10-deoxymethynolide synthase PikA1, modules 1 and 2); pikAIII (Narbonolide/10-deoxymethynolide synthase PikA3, module 5) -> Fatty acid synthase activity, and Phosphopantetheine
ephD (Putative oxidoreductase EphD); fabH_2 (3-oxoacyl-[acyl-carrier-protein] synthase 3); fabF_1 (3-oxoacyl-[acyl-carrier-protein] synthase 2); fabH_3 (3-oxoacyl-[acyl-carrier-protein] synthase 3); fabD_1 (Malonyl CoA-acyl carrier protein transacylase); fabG1 (3-oxoacyl-[acyl-carrier-protein] reductase FabG1); inhA_2 (Enoyl-[acyl-carrier-protein] reductase [NADH]); fabG_6 (3-oxoacyl-[acyl-carrier-protein] reductase FabG); dhbF_1 (Dimodular nonribosomal peptide synthase); ppsC_2 (Phthiocerol/phenolphthiocerol synthesis polyketide synthase type I Pps); GCA_000715605_05123 (Hypothetical protein); fabF_2 (3-oxoacyl-[acyl-carrier-protein] synthase 2); dltC_1 (D-alanine--poly(phosphoribitol) ligase subunit 2); pigI (Putative L-prolyl-AMP ligase PigI); GCA_000715605_05141 (Putative pyridoxal phosphate-dependent acyltransferase); lcfB_2 (Long-chain-fatty-acid--CoA ligase); pikAV_1 (Thioesterase PikA5); GCA_000715605_05958 (Epi-isozizaene 5-monooxygenase/(E)-beta-farnesene synthase); fabF_3 (3-oxoacyl-[acyl-carrier-protein] synthase 2); fkbM (31-O-demethyl-FK506 methyltransferase FkbM); pikAV_2 (Thioesterase PikA5); dhbF_2 (Dimodular nonribosomal peptide synthase); dhbF_3 (Dimodular nonribosomal peptide synthase); dhbF_4 (Dimodular nonribosomal peptide synthase); ybdZ_1 (Enterobactin biosynthesis protein YbdZ); ybdZ_2 (Enterobactin biosynthesis protein YbdZ); lgrB (Linear gramicidin synthase subunit B); ybdZ_3 (Enterobactin biosynthesis protein YbdZ); pikC_3 (Cytochrome P450 monooxygenase PikC); fabH_6 (3-oxoacyl-[acyl-carrier-protein] synthase 3); pikAV_4 (Thioesterase PikA5); kbl_2 (2-amino-3-ketobutyrate coenzyme A ligase); pikAII_4 (Narbonolide/10-deoxymethynolide synthase PikA2, modules 3 and 4); eryA_1 (6-deoxyerythronolide-B synthase EryA2, modules 3 and 4); pikAIV (Narbonolide/10-deoxymethynolide synthase PikA4, module 6); bdcA (Cyclic-di-GMP-binding biofilm dispersal mediator protein); pikAI_1 (Narbonolide/10-deoxymethynolide synthase PikA1, modules 1 and 2); GCA_000715605_09622 (Hypothetical protein); dhbF_5 (Dimodular nonribosomal peptide synthase); pikAII_6 (Narbonolide/10-deoxymethynolide synthase PikA2, modules 3 and 4); GCA_000715605_10055 (Hypothetical protein); fabD_2 (Malonyl CoA-acyl carrier protein transacylase); dhbF_6 (Dimodular nonribosomal peptide synthase); eryA_2 (6-deoxyerythronolide-B synthase EryA2, modules 3 and 4); pikAI_2 (Narbonolide/10-deoxymethynolide synthase PikA1, modules 1 and 2); pikAIII (Narbonolide/10-deoxymethynolide synthase PikA3, module 5) -> Phosphopantetheine, and Fatty acid synthase activity
ephD (Putative oxidoreductase EphD); fabD_1 (Malonyl CoA-acyl carrier protein transacylase); dhbF_1 (Dimodular nonribosomal peptide synthase); ppsC_2 (Phthiocerol/phenolphthiocerol synthesis polyketide synthase type I Pps); GCA_000715605_05141 (Putative pyridoxal phosphate-dependent acyltransferase); lcfB_2 (Long-chain-fatty-acid--CoA ligase); pikAV_1 (Thioesterase PikA5); GCA_000715605_05958 (Epi-isozizaene 5-monooxygenase/(E)-beta-farnesene synthase); fkbM (31-O-demethyl-FK506 methyltransferase FkbM); pikAV_2 (Thioesterase PikA5); dhbF_2 (Dimodular nonribosomal peptide synthase); dhbF_3 (Dimodular nonribosomal peptide synthase); dhbF_4 (Dimodular nonribosomal peptide synthase); ybdZ_1 (Enterobactin biosynthesis protein YbdZ); ybdZ_2 (Enterobactin biosynthesis protein YbdZ); pikC_3 (Cytochrome P450 monooxygenase PikC); pikAV_4 (Thioesterase PikA5); kbl_2 (2-amino-3-ketobutyrate coenzyme A ligase); pikAII_4 (Narbonolide/10-deoxymethynolide synthase PikA2, modules 3 and 4); eryA_1 (6-deoxyerythronolide-B synthase EryA2, modules 3 and 4); pikAIV (Narbonolide/10-deoxymethynolide synthase PikA4, module 6); pikAI_1 (Narbonolide/10-deoxymethynolide synthase PikA1, modules 1 and 2); GCA_000715605_09622 (Hypothetical protein); dhbF_5 (Dimodular nonribosomal peptide synthase); pikAII_6 (Narbonolide/10-deoxymethynolide synthase PikA2, modules 3 and 4); GCA_000715605_10055 (Hypothetical protein); fabD_2 (Malonyl CoA-acyl carrier protein transacylase); dhbF_6 (Dimodular nonribosomal peptide synthase); eryA_2 (6-deoxyerythronolide-B synthase EryA2, modules 3 and 4); pikAI_2 (Narbonolide/10-deoxymethynolide synthase PikA1, modules 1 and 2); pikAIII (Narbonolide/10-deoxymethynolide synthase PikA3, module 5) -> Mixed, incl. Phosphopantetheine, and acyl-CoA hydrolase activity
ephD (Putative oxidoreductase EphD); fabD_1 (Malonyl CoA-acyl carrier protein transacylase); ppsC_2 (Phthiocerol/phenolphthiocerol synthesis polyketide synthase type I Pps); GCA_000715605_05141 (Putative pyridoxal phosphate-dependent acyltransferase); fkbM (31-O-demethyl-FK506 methyltransferase FkbM); dhbF_2 (Dimodular nonribosomal peptide synthase); dhbF_3 (Dimodular nonribosomal peptide synthase); dhbF_4 (Dimodular nonribosomal peptide synthase); pikAV_4 (Thioesterase PikA5); kbl_2 (2-amino-3-ketobutyrate coenzyme A ligase); pikAII_4 (Narbonolide/10-deoxymethynolide synthase PikA2, modules 3 and 4); eryA_1 (6-deoxyerythronolide-B synthase EryA2, modules 3 and 4); pikAIV (Narbonolide/10-deoxymethynolide synthase PikA4, module 6); pikAI_1 (Narbonolide/10-deoxymethynolide synthase PikA1, modules 1 and 2); GCA_000715605_09622 (Hypothetical protein); pikAII_6 (Narbonolide/10-deoxymethynolide synthase PikA2, modules 3 and 4); GCA_000715605_10055 (Hypothetical protein); fabD_2 (Malonyl CoA-acyl carrier protein transacylase); eryA_2 (6-deoxyerythronolide-B synthase EryA2, modules 3 and 4); pikAI_2 (Narbonolide/10-deoxymethynolide synthase PikA1, modules 1 and 2); pikAIII (Narbonolide/10-deoxymethynolide synthase PikA3, module 5) -> Phosphopantetheine, and S-acyltransferase activity
fabD_1 (Malonyl CoA-acyl carrier protein transacylase); ppsC_2 (Phthiocerol/phenolphthiocerol synthesis polyketide synthase type I Pps); GCA_000715605_05141 (Putative pyridoxal phosphate-dependent acyltransferase); dhbF_2 (Dimodular nonribosomal peptide synthase); dhbF_3 (Dimodular nonribosomal peptide synthase); dhbF_4 (Dimodular nonribosomal peptide synthase); pikAII_4 (Narbonolide/10-deoxymethynolide synthase PikA2, modules 3 and 4); eryA_1 (6-deoxyerythronolide-B synthase EryA2, modules 3 and 4); pikAIV (Narbonolide/10-deoxymethynolide synthase PikA4, module 6); pikAI_1 (Narbonolide/10-deoxymethynolide synthase PikA1, modules 1 and 2); GCA_000715605_09622 (Hypothetical protein); pikAII_6 (Narbonolide/10-deoxymethynolide synthase PikA2, modules 3 and 4); GCA_000715605_10055 (Hypothetical protein); eryA_2 (6-deoxyerythronolide-B synthase EryA2, modules 3 and 4); pikAI_2 (Narbonolide/10-deoxymethynolide synthase PikA1, modules 1 and 2); pikAIII (Narbonolide/10-deoxymethynolide synthase PikA3, module 5) -> Phosphopantetheine, and S-acyltransferase activity
fabD_1 (Malonyl CoA-acyl carrier protein transacylase); ppsC_2 (Phthiocerol/phenolphthiocerol synthesis polyketide synthase type I Pps); dhbF_3 (Dimodular nonribosomal peptide synthase); dhbF_4 (Dimodular nonribosomal peptide synthase); pikAII_4 (Narbonolide/10-deoxymethynolide synthase PikA2, modules 3 and 4); eryA_1 (6-deoxyerythronolide-B synthase EryA2, modules 3 and 4); pikAIV (Narbonolide/10-deoxymethynolide synthase PikA4, module 6); pikAI_1 (Narbonolide/10-deoxymethynolide synthase PikA1, modules 1 and 2); pikAII_6 (Narbonolide/10-deoxymethynolide synthase PikA2, modules 3 and 4); eryA_2 (6-deoxyerythronolide-B synthase EryA2, modules 3 and 4); pikAI_2 (Narbonolide/10-deoxymethynolide synthase PikA1, modules 1 and 2) -> Phosphopantetheine attachment site, and Actinobacterium-type cell wall biogenesis
fabD_1 (Malonyl CoA-acyl carrier protein transacylase); ppsC_2 (Phthiocerol/phenolphthiocerol synthesis polyketide synthase type I Pps); pikAII_4 (Narbonolide/10-deoxymethynolide synthase PikA2, modules 3 and 4); eryA_2 (6-deoxyerythronolide-B synthase EryA2, modules 3 and 4); pikAI_2 (Narbonolide/10-deoxymethynolide synthase PikA1, modules 1 and 2) -> Actinobacterium-type cell wall biogenesis, and Polyketide synthase dehydratase
dhbF_1 (Dimodular nonribosomal peptide synthase); pikAV_1 (Thioesterase PikA5); pikAV_2 (Thioesterase PikA5); ybdZ_1 (Enterobactin biosynthesis protein YbdZ); ybdZ_2 (Enterobactin biosynthesis protein YbdZ); dhbF_5 (Dimodular nonribosomal peptide synthase) -> MbtH-like protein, and N-(5-amino-5-carboxypentanoyl)-L-cysteinyl-D-valine synthase activity
fabH_2 (3-oxoacyl-[acyl-carrier-protein] synthase 3); fabF_1 (3-oxoacyl-[acyl-carrier-protein] synthase 2); fabH_3 (3-oxoacyl-[acyl-carrier-protein] synthase 3); fabG1 (3-oxoacyl-[acyl-carrier-protein] reductase FabG1); inhA_2 (Enoyl-[acyl-carrier-protein] reductase [NADH]); fabG_6 (3-oxoacyl-[acyl-carrier-protein] reductase FabG); GCA_000715605_05123 (Hypothetical protein); fabF_2 (3-oxoacyl-[acyl-carrier-protein] synthase 2); fabF_3 (3-oxoacyl-[acyl-carrier-protein] synthase 2); fabH_6 (3-oxoacyl-[acyl-carrier-protein] synthase 3); bdcA (Cyclic-di-GMP-binding biofilm dispersal mediator protein) -> Fatty acid biosynthesis, and Beta-ketoacyl synthase, C-terminal domain
fabF_1 (3-oxoacyl-[acyl-carrier-protein] synthase 2); fabH_3 (3-oxoacyl-[acyl-carrier-protein] synthase 3); fabG1 (3-oxoacyl-[acyl-carrier-protein] reductase FabG1); inhA_2 (Enoyl-[acyl-carrier-protein] reductase [NADH]); GCA_000715605_05123 (Hypothetical protein); fabF_3 (3-oxoacyl-[acyl-carrier-protein] synthase 2) -> Thiolase, N-terminal domain, and Fatty acid biosynthesis
GCA_000715605_00352 (Putative oxidoreductase); rbtD_1 (Ribitol 2-dehydrogenase); entA (2,3-dihydro-2,3-dihydroxybenzoate dehydrogenase); GCA_000715605_03672 (Putative oxidoreductase); ycdF_1 (Glucose 1-dehydrogenase 2); fabG_10 (3-oxoacyl-[acyl-carrier-protein] reductase FabG); fabG_11 (3-oxoacyl-[acyl-carrier-protein] reductase FabG); ycdF_2 (Glucose 1-dehydrogenase 2); GCA_000715605_08473 (Putative oxidoreductase); fabG_13 (3-oxoacyl-[acyl-carrier-protein] reductase FabG); fabG3 (3-alpha-(or 20-beta)-hydroxysteroid dehydrogenase); bacC_2 (Dihydroanticapsin 7-dehydrogenase) -> Enoyl-(Acyl carrier protein) reductase, and KR domain
rbtD_1 (Ribitol 2-dehydrogenase); entA (2,3-dihydro-2,3-dihydroxybenzoate dehydrogenase); GCA_000715605_03672 (Putative oxidoreductase); fabG_13 (3-oxoacyl-[acyl-carrier-protein] reductase FabG); fabG3 (3-alpha-(or 20-beta)-hydroxysteroid dehydrogenase); bacC_2 (Dihydroanticapsin 7-dehydrogenase) -> Enoyl-(Acyl carrier protein) reductase, and KR domain
GCA_000715605_00359 (Putative oxidoreductase); fabG_5 (3-oxoacyl-[acyl-carrier-protein] reductase FabG); GCA_000715605_05189 (Putative oxidoreductase); isfD2 (Sulfoacetaldehyde reductase 2); fadH_3 (Putative 2,4-dienoyl-CoA reductase) -> KR domain
acr1_2 (Fatty acyl-CoA reductase); sdh_2 (Serine 3-dehydrogenase); GCA_000715605_04292 (Hypothetical protein); dauE (Aklaviketone reductase DauE); GCA_000715605_08391 (Hypothetical protein) -> Short chain dehydrogenase, and KR domain
GCA_000715605_02337 (Hypothetical protein); fadH_1 (Putative 2,4-dienoyl-CoA reductase); cynT (Carbonic anhydrase 1); GCA_000715605_06750 (Hypothetical protein); bdhA (D-beta-hydroxybutyrate dehydrogenase); GCA_000715605_07538 (Putative metallophosphoesterase MG207); GCA_000715605_07697 (Hypothetical protein); uxuB (Putative oxidoreductase UxuB); GCA_000715605_09059 (Hypothetical protein); GCA_000715605_09278 (Hypothetical protein) -> Mixed, incl. Secondary active sulfate transmembrane transporter activity, and Enoyl-(Acyl carrier protein) reductase
